# Predicted complex CDC37L1-EDRF1-HSP90AA1-HSP90AB1 and others
Organism: Homo sapiens
Complex Portal accession: CPX-23773

Components:
HSP90AA1 (Heat shock protein HSP 90-alpha, UniProt P07900)
HSP90AB1 (Heat shock protein HSP 90-beta, UniProt P08238)
EDRF1 (Erythroid differentiation-related factor 1, UniProt Q3B7T1)
CDC37L1 (Hsp90 co-chaperone Cdc37-like 1, UniProt Q7L3B6)
UNC45B (Protein unc-45 homolog B, UniProt Q8IWX7)
TSSK6 (Testis-specific serine/threonine-protein kinase 6, UniProt Q9BXA6)

hu.MAP: huMAP3_07570.1
Evidence: machine learning method evidence used in automatic assertion (ECO:0008004)